Pathway: Taurine and hypotaurine metabolism - Streptococcus nidrosiense
KEGG pathway snid00430
Organism: Streptococcus nidrosiense (Prokaryotes > Bacteria > Bacilli > Streptococcus)
Derived from the reference map by orthology, which does not show that the pathway is active here.
Only part of this genome's gene assignments is listed here.
Class: Metabolism > Metabolism of other amino acids

## Phosphate acetyltransferase-acetate kinase pathway, acetyl-CoA => acetate (module M00579, complete in this genome)
(1) Acetyl-CoA <=> Acetyl phosphate. Acetyl-CoA + Orthophosphate <=> CoA + Acetyl phosphate (R00230, EC 2.3.1.8). Catalysed by phosphate acetyltransferase: pta (AAFQ93_06620).
(2) Acetyl phosphate <=> Acetate. ATP + Acetate <=> ADP + Acetyl phosphate (R00315, EC 2.7.2.1). Catalysed by acetate kinase: AAFQ93_04570.

## Further reactions
L-Alanine <=> Pyruvate. L-Alanine + NAD+ + H2O <=> Pyruvate + Ammonia + NADH + H+ (R00396, EC 1.4.1.1). Catalysed by alanine dehydrogenase: ald (AAFQ93_07660).

## Modules complete in this genome
Phosphate acetyltransferase-acetate kinase pathway, acetyl-CoA => acetate (M00579)
